A KEGG organism pathway
Organism: Polyergus mexicanus (Eukaryotes > Animals > Insects > Hymenoptera)
Projected from a reference pathway through KEGG orthologs, so not all of it need apply to this organism.

[Genes]
- Egfr (138941458): (RefSeq) epidermal growth factor receptor isoform X1 [K04361; EC 2.7.10.1]
- 138934123: scavenger receptor class B member 1 [K13885]
- Emp (138934271): (RefSeq) scavenger receptor class B member 1 [K13885]
- 138934428: scavenger receptor class B member 1 isoform X1 [K13885]
- 138940612: protein croquemort isoform X1 [K13885]
- Dsb (138943468): (RefSeq) scavenger receptor class B member 1 [K13885]
- 138933878: LOW QUALITY PROTEIN: CD9 antigen [K06508]
- 138932385: lysosome-associated membrane glycoprotein 1-like [K06528]
- 138933883: venom dipeptidyl peptidase 4 [K01278; EC 3.4.14.5]
- 138936417: venom dipeptidyl peptidase 4 isoform X1 [K01278; EC 3.4.14.5]
- Alix (138940186): (RefSeq) programmed cell death 6-interacting protein [K12200]
- Ist1 (138936931): (RefSeq) IST1 homolog isoform X1 [K19476]
- Chmp1 (138945245): (RefSeq) chromatin modifying protein 1 [K12197]
- Shrb (138935981): (RefSeq) charged multivesicular body protein 4 [K12194]
- Vps4 (138939169): (RefSeq) vacuolar protein sorting-associated protein 4 [K12196]
- 138932306: tetraspanin 6 isoform X1 [K06497]
- 138933734: CD63 antigen [K06497]
- 138933786: CD63 antigen-like [K06497]
- 138933787: CD63 antigen [K06497]
- 138938146: CD63 antigen-like [K06497]
- Tsg101 (138933691): (RefSeq) tumor susceptibility gene 101 protein [K12183]

This pathway is Virion - Hepatitis viruses - Polyergus mexicanus.
KEGG pathway pmec03272
Class: Genetic Information Processing > Information processing in viruses
